A KEGG organism pathway
Organism: Rickettsia africae (Prokaryotes > Bacteria > Alphaproteobacteria > Rickettsia)
Derived from the reference map by orthology, which does not show that the pathway is active here.

Genes
  rpsA (RAF_ORF0663): 30S ribosomal protein S1 [K02945]
  rpsB (RAF_ORF0107): 30S ribosomal protein S2 [K02967]
  rpsC (RAF_ORF0906): 30S ribosomal protein S3 [K02982]
  rpsD (RAF_ORF0435): 30S ribosomal protein S4 [K02986]
  rpsE (RAF_ORF0895): 30S ribosomal protein S5 [K02988]
  rpsF (RAF_ORF0057): 30S ribosomal protein S6 [K02990]
  rpsG (RAF_ORF0162): 30S ribosomal protein S7 [K02992]
  rpsH (RAF_ORF0898): 30S ribosomal protein S8 [K02994]
  rpsI (RAF_ORF0294): 30S ribosomal protein S9 [K02996]
  rpsJ (RAF_ORF0913): 30S ribosomal protein S10 [K02946]
  rpsK (RAF_ORF0889): 30S ribosomal protein S11 [K02948]
  rpsL (RAF_ORF0161): 30S ribosomal protein S12 [K02950]
  rpsM (RAF_ORF0890): 30S ribosomal protein S13 [K02952]
  rpsN (RAF_ORF0899): 30S ribosomal protein S14 [K02954]
  rpsO (RAF_ORF0609): 30S ribosomal protein S15 [K02956]
  rpsP (RAF_ORF1245): 30S ribosomal protein S16 [K02959]
  rpsQ (RAF_ORF0903): 30S ribosomal protein S17 [K02961]
  rpsR (RAF_ORF0058): 30S ribosomal protein S18 [K02963]
  rpsS (RAF_ORF0908): 30S ribosomal protein S19 [K02965]
  rpsT (RAF_ORF0886): 30S ribosomal protein S20 [K02968]
  rpsU (RAF_ORF0857): 30S ribosomal protein S21 [K02970]
  rplA (RAF_ORF0167): 50S ribosomal protein L1 [K02863]
  rplB (RAF_ORF0909): 50S ribosomal protein L2 [K02886]
  rplC (RAF_ORF0912): 50S ribosomal protein L3 [K02906]
  rplD (RAF_ORF0911): 50S ribosomal protein L4 [K02926]
  rplE (RAF_ORF0900): 50S ribosomal protein L5 [K02931]
  rplF (RAF_ORF0897): 50S ribosomal protein L6 [K02933]
  rplL (RAF_ORF0169): 50S ribosomal protein L7/L12 [K02935]
  rplI (RAF_ORF0059): 50S ribosomal protein L9 [K02939]
  rplJ (RAF_ORF0168): 50S ribosomal protein L10 [K02864]
  rplK (RAF_ORF0166): 50S ribosomal protein L11 [K02867]
  rplM (RAF_ORF0293): 50S ribosomal protein L13 [K02871]
  rplN (RAF_ORF0902): 50S ribosomal protein L14 [K02874]
  rplO (RAF_ORF0893): 50S ribosomal protein L15 [K02876]
  rplP (RAF_ORF0905): 50S ribosomal protein L16 [K02878]
  rplQ (RAF_ORF0887): 50S ribosomal protein L17 [K02879]
  rplR (RAF_ORF0896): 50S ribosomal protein L18 [K02881]
  rplS (RAF_ORF0141): 50S ribosomal protein L19 [K02884]
  rplT (RAF_ORF0847): 50S ribosomal protein L20 [K02887]
  rplU (RAF_ORF1057): 50S ribosomal protein L21 [K02888]
  rplV (RAF_ORF0907): 50S ribosomal protein L22 [K02890]
  rplW (RAF_ORF0910): 50S ribosomal protein L23 [K02892]
  rplX (RAF_ORF0901): 50S ribosomal protein L24 [K02895]
  rplY (RAF_ORF0844): 50S ribosomal protein L25 [K02897]
  rpmA (RAF_ORF1058): 50S ribosomal protein L27 [K02899]
  rpmB (RAF_ORF0124): 50S ribosomal protein L28 [K02902]
  rpmC (RAF_ORF0904): 50S ribosomal protein L29 [K02904]
  rpmD (RAF_ORF0894): 50S ribosomal protein L30 [K02907]
  rpmE (RAF_ORF0125): 50S ribosomal protein L31 [K02909]
  rpmF (RAF_ORF1094): 50S ribosomal protein L32 [K02911]
  rpmG (RAF_ORF1246): 50S ribosomal protein L33 [K02913]
  rpmH (RAF_ORF0848): 50S ribosomal protein L34 [K02914]
  rpmI (RAF_ORF0846): 50S ribosomal protein L35 [K02916]
  rpmJ (RAF_ORF0716): 50S ribosomal protein L36 [K02919]
  rrs (RAF_RNA26): 16S ribosomal RNA [K01977]
  rrl (RAF_RNA07): 23S ribosomal RNA [K01980]
  rrf (RAF_RNA08): 5S ribosomal RNA [K01985]

The pathway described above: Ribosome - Rickettsia africae
KEGG pathway raf03010
Class: Genetic Information Processing > Translation
